Organism: Populus trichocarpa
Source: MapMan bin assignment (PLAZA 5.0)

Genes assigned to this bin (8):
- LOC18098617 (importin subunit alpha-2)
- LOC18101864 (importin subunit alpha-2)
- LOC18102231 (importin subunit alpha-2)
- LOC7460436 (importin subunit alpha)
- LOC7467611 (importin subunit alpha-9)
- LOC7478914 (importin subunit alpha-1)
- LOC7487807 (importin subunit alpha-4)
- LOC7495231 (importin subunit alpha)

MapMan bin: Protein translocation > nucleus > nucleocytoplasmic transport > cargo receptor activities > import karyopherin (IMPA)
Identifier: 23.5.1.2.1
Parent bin: Protein translocation > nucleus > nucleocytoplasmic transport > cargo receptor activities
